Polyprenyl Metabolism in Streptomyces xiamenensis 318
Subsystem of EMBL GEMs Streptomyces xiamenensis 318, a genome-scale metabolic model of Streptomyces xiamenensis 318. It holds 5 reactions and 3 genes.
The model file names no subsystems; reactions are grouped by the subsystem or pathway that their identifiers have in BiGG, VMH, KEGG or MetaCyc, so a group may be only a fragment of its pathway.

reaction | equation | compartment | EC | gene rule | PMID
DCPDPS | Farnesyl diphosphate + 7 Isopentenyl diphosphate -> 7 Diphosphate + (E,E,E,E,E,E,E,Z,Z) Decaprenyl diphosphate | cytosol | - | - | -
UDPDPS2 | Isopentenyl diphosphate + (E,E,E,E,E,E,E,Z,Z) Decaprenyl diphosphate -> Diphosphate + Undecaprenyl diphosphate | cytosol | - | SXIM_RS07230 | -
Decaprenyl synthase | Farnesyl diphosphate + 7 Isopentenyl diphosphate -> 7 Diphosphate + All trans Decaprenyl diphosphate | cytosol | 2.5.1.91 | - | -
Undecaprenyl-diphosphate synthase | Isopentenyl diphosphate + All trans Decaprenyl diphosphate -> Diphosphate + Undecaprenyl diphosphate | cytosol | - | SXIM_RS07230 or WP_078635531.1 | -
2C-methyl-D-erythritol 2,4 cyclodiphosphate dehydratase | 2-C-methyl-D-erythritol 2,4-cyclodiphosphate + H+ -> 1-hydroxy-2-methyl-2-(E)-butenyl 4-diphosphate + H2O | cytosol | - | ispG | -